Coenzyme A biosynthesis in Anaerocolumna aminovalerica

Class: Cofactor biosynthesis. Proteins placed by automatic annotation (unreviewed entries).

Sub-pathway: CoA from (R)-pantothenate
Step 1 of 5: pantothenate kinase (EC 2.7.1.33). Genes: coaX (SAMN04489757_12448, A0A1I5H0K8)
  (R)-pantothenate + ATP = (R)-4'-phosphopantothenate + ADP + H(+) [RHEA:16373]
Step 4 of 5: pantetheine-phosphate adenylyltransferase (EC 2.7.7.3). Genes: coaD (SAMN04489757_12721, A0A1I5HAK1)
  (R)-4'-phosphopantetheine + ATP + H(+) = 3'-dephospho-CoA + diphosphate [RHEA:19801]
Step 5 of 5: dephospho-CoA kinase (EC 2.7.1.24). Genes: coaE (SAMN04489757_12511, A0A1I5H2S3)
  3'-dephospho-CoA + ATP = ADP + CoA + H(+) [RHEA:18245]
